Organism: Fischerella major NIES-592. Proteins placed by automatic annotation (unreviewed entries).

Member: phosphatidylglycerol--prolipoprotein diacylglyceryl transferase (EC 2.5.1.145). Genes: lgt (NIES592_03960, A0A1U7H2A0)
  L-cysteinyl-[prolipoprotein] + a 1,2-diacyl-sn-glycero-3-phospho-(1'-sn-glycerol) = an S-1,2-diacyl-sn-glyceryl-L-cysteinyl-[prolipoprotein] + sn-glycerol 1-phosphate + H(+) [RHEA:56712]

Pathway: lipoprotein biosynthesis (diacylglyceryl transfer) (protein modification) in Fischerella major NIES-592.
